# Lipid metabolism > fatty acid biosynthesis > plastidial fatty acid synthase (ptFAS) system > termination of fatty acid chains

Organism: Chara braunii
Source: MapMan bin assignment (PLAZA 5.0)

Lipid metabolism > fatty acid biosynthesis > plastidial fatty acid synthase (ptFAS) system > termination of fatty acid chains > oleoyl-ACP thioesterase (FATA) (2):
CBR_g19787, CBR_g52636

Identifier: 5.1.4.7
Parent bin: Lipid metabolism > fatty acid biosynthesis > plastidial fatty acid synthase (ptFAS) system
Child terms with annotated genes: Lipid metabolism > fatty acid biosynthesis > plastidial fatty acid synthase (ptFAS) system > termination of fatty acid chains > oleoyl-ACP thioesterase (FATA) (2)
